Organism: Rhizopus stolonifer. Proteins placed by automatic annotation (unreviewed entries).

Sub-pathway: CDP-diacylglycerol from sn-glycerol 3-phosphate
Step 3 of 3: phosphatidate cytidylyltransferase (EC 2.7.7.41). Genes: CU098_010354 (A0A367JS27), CU098_001973 (A0A367JXZ3), CU098_003608 (A0A367KHK7), CU098_011880 (A0A367KL65)
  a 1,2-diacyl-sn-glycero-3-phosphate + CTP + H(+) = a CDP-1,2-diacyl-sn-glycerol + diphosphate [RHEA:16229]

Not placed at a step:
Other members. Genes: TAM41 (CU098_013891, A0A367KYK5)

Pathway: CDP-diacylglycerol biosynthesis (phospholipid metabolism) in Rhizopus stolonifer.
